Chorismate biosynthesis in Vibrio mytili

Class: Metabolic intermediate biosynthesis. Proteins placed by automatic annotation (unreviewed entries).

Sub-pathway: chorismate from D-erythrose 4-phosphate and phosphoenolpyruvate
Step 1 of 7: 3-deoxy-7-phosphoheptulonate synthase (EC 2.5.1.54). Genes: SU60_19590 (A0A0C3I363), SU60_13555 (A0A0C3I6I5), SU60_03400 (A0A0C3IB07)
  D-erythrose 4-phosphate + phosphoenolpyruvate + H2O = 7-phospho-2-dehydro-3-deoxy-D-arabino-heptonate + phosphate [RHEA:14717]
Step 2 of 7: 3-dehydroquinate synthase (EC 4.2.3.4). Genes: aroB (SU60_05640, A0A0C3EBD1)
  7-phospho-2-dehydro-3-deoxy-D-arabino-heptonate = 3-dehydroquinate + phosphate [RHEA:21968]
Step 3 of 7: 3-dehydroquinate dehydratase (EC 4.2.1.10). Genes: aroQ (SU60_07320, A0A0C3EAD3)
  3-dehydroquinate = 3-dehydroshikimate + H2O [RHEA:21096]
Step 4 of 7: shikimate dehydrogenase (NADP(+)) (EC 1.1.1.25). Genes: aroE (SU60_20570, A0A0C3HM86)
  shikimate + NADP(+) = 3-dehydroshikimate + NADPH + H(+) [RHEA:17737]
Step 5 of 7: shikimate kinase (EC 2.7.1.71). Genes: aroK (SU60_05645, A0A0C3DK00)
  shikimate + ATP = 3-phosphoshikimate + ADP + H(+) [RHEA:13121]
Step 6 of 7: 3-phosphoshikimate 1-carboxyvinyltransferase (EC 2.5.1.19). Genes: aroA (SU60_06895, A0A0C3IB40)
  3-phosphoshikimate + phosphoenolpyruvate = 5-O-(1-carboxyvinyl)-3-phosphoshikimate + phosphate [RHEA:21256]
Step 7 of 7: chorismate synthase (EC 4.2.3.5). Genes: aroC (SU60_11870, A0A0C3I6U9)
  5-O-(1-carboxyvinyl)-3-phosphoshikimate = chorismate + phosphate [RHEA:21020]
